Organism: Dendronalium phyllosphericum CENA369. Proteins placed by automatic annotation (unreviewed entries).

Sub-pathway: UDP-N-acetyl-alpha-D-glucosamine from N-acetyl-alpha-D-glucosamine 1-phosphate
Step 1 of 1: UDP-N-acetylglucosamine diphosphorylase (EC 2.7.7.23); glucosamine-1-phosphate N-acetyltransferase (EC 2.3.1.157). Genes: glmU (I8752_14000, A0A8J7I9M3)
  N-acetyl-alpha-D-glucosamine 1-phosphate + UTP + H(+) = UDP-N-acetyl-alpha-D-glucosamine + diphosphate [RHEA:13509]
  alpha-D-glucosamine 1-phosphate + acetyl-CoA = N-acetyl-alpha-D-glucosamine 1-phosphate + CoA + H(+) [RHEA:13725]

Pathway: UDP-N-acetyl-alpha-D-glucosamine biosynthesis (nucleotide-sugar biosynthesis) in Dendronalium phyllosphericum CENA369.
